A KEGG organism pathway
Organism: Myotis yumanensis (Yuma myotis) (Eukaryotes > Animals > Mammals > Chiroptera)
Projected from a reference pathway through KEGG orthologs, so not all of it need apply to this organism.

## Reaction sequence 1
1. L-Leucine <=> 4-Methyl-2-oxopentanoate. L-Leucine + 2-Oxoglutarate <=> 4-Methyl-2-oxopentanoate + L-Glutamate (R01090, EC 2.6.1.42). Catalysed by branched-chain amino acid aminotransferase: BCAT2 (139000095), BCAT1 (139007270).
2. 4-Methyl-2-oxopentanoate + Enzyme N6-(lipoyl)lysine => [Dihydrolipoyllysine-residue (2-methylpropanoyl)transferase] S-(3-methylbutanoyl)dihydrolipoyllysine. 4-Methyl-2-oxopentanoate + Thiamin diphosphate <=> 3-Methyl-1-hydroxybutyl-ThPP + CO2 (R07601, EC 1.2.4.4). Catalysed by 2-oxoisovalerate dehydrogenase E1 component subunit alpha: BCKDHA (138997118); 2-oxoisovalerate dehydrogenase E1 component subunit beta: BCKDHB (139012366). Then: 3-Methyl-1-hydroxybutyl-ThPP + Enzyme N6-(lipoyl)lysine <=> [Dihydrolipoyllysine-residue (2-methylpropanoyl)transferase] S-(3-methylbutanoyl)dihydrolipoyllysine + Thiamin diphosphate (R07602, EC 1.2.4.4). Catalysed by 2-oxoisovalerate dehydrogenase E1 component subunit alpha: BCKDHA; 2-oxoisovalerate dehydrogenase E1 component subunit beta: BCKDHB.
3. [Dihydrolipoyllysine-residue (2-methylpropanoyl)transferase] S-(3-methylbutanoyl)dihydrolipoyllysine => 3-Methylbutanoyl-CoA + Enzyme N6-(dihydrolipoyl)lysine. 3-Methylbutanoyl-CoA + Enzyme N6-(dihydrolipoyl)lysine <=> CoA + [Dihydrolipoyllysine-residue (2-methylpropanoyl)transferase] S-(3-methylbutanoyl)dihydrolipoyllysine (R04097, EC 2.3.1.168). Catalysed by 2-oxoisovalerate dehydrogenase E2 component (dihydrolipoyl transacylase): DBT (138995413).
4. Enzyme N6-(dihydrolipoyl)lysine => Enzyme N6-(lipoyl)lysine. Enzyme N6-(dihydrolipoyl)lysine + NAD+ <=> Enzyme N6-(lipoyl)lysine + NADH + H+ (R07618, EC 1.8.1.4). Catalysed by dihydrolipoyl dehydrogenase: DLD (139016519).
5. From the product of step 3: 3-Methylbutanoyl-CoA => 3-Methylcrotonyl-CoA. 3-Methylbutanoyl-CoA + FAD <=> 3-Methylcrotonyl-CoA + FADH2 (R04095, EC 1.3.8.4, 1.3.8.7). Catalysed by acyl-CoA dehydrogenase: ACADM (139003477); isovaleryl-CoA dehydrogenase: IVD (139016978).
6. 3-Methylcrotonyl-CoA => 3-Methylglutaconyl-CoA. ATP + 3-Methylcrotonyl-CoA + HCO3- <=> ADP + Orthophosphate + 3-Methylglutaconyl-CoA (R04138, EC 6.4.1.4). Catalysed by 3-methylcrotonyl-CoA carboxylase alpha subunit: MCCC1 (139004064); 3-methylcrotonyl-CoA carboxylase beta subunit: MCCC2 (139008655).
7. 3-Methylglutaconyl-CoA <=> (S)-3-Hydroxy-3-methylglutaryl-CoA. (S)-3-Hydroxy-3-methylglutaryl-CoA <=> 3-Methylglutaconyl-CoA + H2O (R02085, EC 4.2.1.18). Catalysed by methylglutaconyl-CoA hydratase: AUH (138998896).
8. (S)-3-Hydroxy-3-methylglutaryl-CoA => Acetoacetate. (S)-3-Hydroxy-3-methylglutaryl-CoA <=> Acetyl-CoA + Acetoacetate (R01360, EC 4.1.3.4). Catalysed by hydroxymethylglutaryl-CoA lyase: HMGCL (139002993), HMGCLL1 (139012417).

## Reaction sequence 2
1. Propanoyl-CoA => (S)-Methylmalonyl-CoA. ATP + Propanoyl-CoA + HCO3- <=> ADP + Orthophosphate + (S)-Methylmalonyl-CoA (R01859, EC 6.4.1.3). Catalysed by propionyl-CoA carboxylase alpha subunit: PCCA (139006102); propionyl-CoA carboxylase beta subunit: PCCB (139022378).
2. (S)-Methylmalonyl-CoA <=> (R)-Methylmalonyl-CoA. (R)-Methylmalonyl-CoA <=> (S)-Methylmalonyl-CoA (R02765, EC 5.1.99.1). Catalysed by methylmalonyl-CoA/ethylmalonyl-CoA epimerase: MCEE (138998370).
3. (R)-Methylmalonyl-CoA <=> Succinyl-CoA (R00833, EC 5.4.99.2). Catalysed by methylmalonyl-CoA mutase: MMUT (139012453).

## Further reactions
3-Methyl-2-oxobutanoic acid + Thiamin diphosphate => 2-Methyl-1-hydroxypropyl-ThPP. 3-Methyl-2-oxobutanoic acid + Thiamin diphosphate <=> 2-Methyl-1-hydroxypropyl-ThPP + CO2 (R07599, EC 1.2.4.4). Catalysed by 2-oxoisovalerate dehydrogenase E1 component subunit alpha: BCKDHA; 2-oxoisovalerate dehydrogenase E1 component subunit beta: BCKDHB.
2-Methyl-1-hydroxypropyl-ThPP + Enzyme N6-(lipoyl)lysine <=> [Dihydrolipoyllysine-residue (2-methylpropanoyl)transferase] S-(2-methylpropanoyl)dihydrolipoyllysine + Thiamin diphosphate (R07600, EC 1.2.4.4). Catalysed by 2-oxoisovalerate dehydrogenase E1 component subunit alpha: BCKDHA; 2-oxoisovalerate dehydrogenase E1 component subunit beta: BCKDHB.
(S)-3-Methyl-2-oxopentanoic acid + Thiamin diphosphate => 2-Methyl-1-hydroxybutyl-ThPP. (S)-3-Methyl-2-oxopentanoic acid + Thiamin diphosphate <=> 2-Methyl-1-hydroxybutyl-ThPP + CO2 (R07603, EC 1.2.4.4). Catalysed by 2-oxoisovalerate dehydrogenase E1 component subunit alpha: BCKDHA; 2-oxoisovalerate dehydrogenase E1 component subunit beta: BCKDHB.
Enzyme N6-(lipoyl)lysine + 2-Methyl-1-hydroxybutyl-ThPP => [Dihydrolipoyllysine-residue (2-methylpropanoyl)transferase] S-(2-methylbutanoyl)dihydrolipoyllysine + Thiamin diphosphate. 2-Methyl-1-hydroxybutyl-ThPP + Enzyme N6-(lipoyl)lysine <=> [Dihydrolipoyllysine-residue (2-methylpropanoyl)transferase] S-(2-methylbutanoyl)dihydrolipoyllysine + Thiamin diphosphate (R07604, EC 1.2.4.4). Catalysed by 2-oxoisovalerate dehydrogenase E1 component subunit alpha: BCKDHA; 2-oxoisovalerate dehydrogenase E1 component subunit beta: BCKDHB.
[Dihydrolipoyllysine-residue (2-methylpropanoyl)transferase] S-(2-methylbutanoyl)dihydrolipoyllysine => (S)-2-Methylbutanoyl-CoA + Enzyme N6-(dihydrolipoyl)lysine. (S)-2-Methylbutanoyl-CoA + Enzyme N6-(dihydrolipoyl)lysine <=> CoA + [Dihydrolipoyllysine-residue (2-methylpropanoyl)transferase] S-(2-methylbutanoyl)dihydrolipoyllysine (R03174, EC 2.3.1.168). Catalysed by 2-oxoisovalerate dehydrogenase E2 component (dihydrolipoyl transacylase): DBT.
(S)-2-Methylbutanoyl-CoA => 2-Methylbut-2-enoyl-CoA. (S)-2-Methylbutanoyl-CoA + Acceptor <=> 2-Methylbut-2-enoyl-CoA + Reduced acceptor (R03172, EC 1.3.8.1, 1.3.8.5, 1.3.8.7). Catalysed by butyryl-CoA dehydrogenase: ACADS (138997780); acyl-CoA dehydrogenase: ACADM; short-chain 2-methylacyl-CoA dehydrogenase: ACADSB (139021637).
2-Methylbut-2-enoyl-CoA => (2S,3S)-3-Hydroxy-2-methylbutanoyl-CoA. (2S,3S)-3-Hydroxy-2-methylbutanoyl-CoA <=> 2-Methylbut-2-enoyl-CoA + H2O (R04204, EC 4.2.1.17). Catalysed by enoyl-CoA hydratase: ECHS1 (139021679); enoyl-CoA hydratase / 3-hydroxyacyl-CoA dehydrogenase / 3,2-trans-enoyl-CoA isomerase: EHHADH (139004032); enoyl-CoA hydratase / long-chain 3-hydroxyacyl-CoA dehydrogenase: HADHA (139019745).
(2S,3S)-3-Hydroxy-2-methylbutanoyl-CoA <=> 2-Methylacetoacetyl-CoA. (2S,3S)-3-Hydroxy-2-methylbutanoyl-CoA + NAD+ <=> 2-Methylacetoacetyl-CoA + NADH + H+ (R04203, EC 1.1.1.178, 1.1.1.35). Catalysed by 3-hydroxyacyl-CoA dehydrogenase: HADH (139022389); enoyl-CoA hydratase / 3-hydroxyacyl-CoA dehydrogenase / 3,2-trans-enoyl-CoA isomerase: EHHADH; 3-hydroxyacyl-CoA dehydrogenase / 3-hydroxy-2-methylbutyryl-CoA dehydrogenase: HSD17B10 (139005542).
2-Methylacetoacetyl-CoA => Propanoyl-CoA + Acetyl-CoA. Propanoyl-CoA + Acetyl-CoA <=> CoA + 2-Methylacetoacetyl-CoA (R00927, EC 2.3.1.16). Catalysed by acetyl-CoA acyltransferase 2: ACAA2 (139014203); acetyl-CoA acyltransferase: HADHB (139019746); acetyl-CoA acyltransferase 1: ACAA1 (138992713).
Acetyl-CoA <=> Acetoacetyl-CoA. 2 Acetyl-CoA <=> CoA + Acetoacetyl-CoA (R00238, EC 2.3.1.16, 2.3.1.9). Catalysed by acetyl-CoA C-acetyltransferase: ACAT2 (139012051), ACAT1 (139017492); acetyl-CoA acyltransferase 2: ACAA2; acetyl-CoA acyltransferase: HADHB; acetyl-CoA acyltransferase 1: ACAA1.
Acetyl-CoA + Acetoacetyl-CoA => (S)-3-Hydroxy-3-methylglutaryl-CoA. (S)-3-Hydroxy-3-methylglutaryl-CoA + CoA <=> Acetyl-CoA + H2O + Acetoacetyl-CoA (R01978, EC 2.3.3.10). Catalysed by hydroxymethylglutaryl-CoA synthase: HMGCS2 (138996240), HMGCS1 (139008536).
[Dihydrolipoyllysine-residue (2-methylpropanoyl)transferase] S-(2-methylpropanoyl)dihydrolipoyllysine => 2-Methylpropanoyl-CoA + Enzyme N6-(dihydrolipoyl)lysine. 2-Methylpropanoyl-CoA + Enzyme N6-(dihydrolipoyl)lysine <=> CoA + [Dihydrolipoyllysine-residue (2-methylpropanoyl)transferase] S-(2-methylpropanoyl)dihydrolipoyllysine (R02662, EC 2.3.1.168). Catalysed by 2-oxoisovalerate dehydrogenase E2 component (dihydrolipoyl transacylase): DBT.
2-Methylpropanoyl-CoA => 2-Methylprop-2-enoyl-CoA. 2-Methylpropanoyl-CoA + Acceptor <=> 2-Methylprop-2-enoyl-CoA + Reduced acceptor (R02661, EC 1.3.8.1, 1.3.8.5, 1.3.8.7, 1.3.99.-). Catalysed by butyryl-CoA dehydrogenase: ACADS; acyl-CoA dehydrogenase: ACADM; short-chain 2-methylacyl-CoA dehydrogenase: ACADSB; isobutyryl-CoA dehydrogenase: ACAD8 (138998016).
2-Methylprop-2-enoyl-CoA => (S)-3-Hydroxyisobutyryl-CoA. 2-Methylprop-2-enoyl-CoA + H2O <=> (S)-3-Hydroxyisobutyryl-CoA (R04224, EC 4.2.1.17). Catalysed by enoyl-CoA hydratase: ECHS1; enoyl-CoA hydratase / 3-hydroxyacyl-CoA dehydrogenase / 3,2-trans-enoyl-CoA isomerase: EHHADH; enoyl-CoA hydratase / long-chain 3-hydroxyacyl-CoA dehydrogenase: HADHA.
(S)-3-Hydroxyisobutyryl-CoA => (S)-3-Hydroxyisobutyrate. (S)-3-Hydroxyisobutyryl-CoA + H2O <=> CoA + (S)-3-Hydroxyisobutyrate (R05064, EC 3.1.2.4). Catalysed by 3-hydroxyisobutyryl-CoA hydrolase: HIBCH (139014861).
(S)-3-Hydroxyisobutyrate <=> (S)-Methylmalonate semialdehyde. (S)-3-Hydroxyisobutyrate + NAD+ <=> (S)-Methylmalonate semialdehyde + NADH + H+ (R05066, EC 1.1.1.31). Catalysed by 3-hydroxyisobutyrate dehydrogenase: HIBADH (139016441).
(S)-Methylmalonate semialdehyde => Methylmalonate. (S)-Methylmalonate semialdehyde + NAD+ + H2O <=> Methylmalonate + NADH + H+ (R03869, EC 1.2.1.3). Catalysed by aldehyde dehydrogenase (NAD+): ALDH3A2 (138994758), ALDH2 (138998171), ALDH16A1 (138999779), ALDH1B1 (139020997); aldehyde dehydrogenase family 9 member A1: ALDH9A1 (138996369); aldehyde dehydrogenase family 7 member A1: ALDH7A1 (139008848).
Methylmalonate => (R)-Methylmalonyl-CoA. Methylmalonate + CoA + ATP <=> (R)-Methylmalonyl-CoA + AMP + Diphosphate (R03383, EC 6.2.1.-). Catalysed by malonyl-CoA/methylmalonyl-CoA synthetase: ACSF3 (138996993).
3-Methylcrotonyl-CoA <=> 3-Hydroxyisovaleryl-CoA. 3-Hydroxyisovaleryl-CoA <=> 3-Methylcrotonyl-CoA + H2O (R04137, EC 4.2.1.17). Catalysed by enoyl-CoA hydratase: ECHS1; enoyl-CoA hydratase / 3-hydroxyacyl-CoA dehydrogenase / 3,2-trans-enoyl-CoA isomerase: EHHADH; enoyl-CoA hydratase / long-chain 3-hydroxyacyl-CoA dehydrogenase: HADHA.
Acetoacetate <=> Acetoacetyl-CoA. Succinyl-CoA + Acetoacetate <=> Succinate + Acetoacetyl-CoA (R00410, EC 2.8.3.5). Catalysed by 3-oxoacid CoA-transferase: OXCT2 (139004368), OXCT1 (139008497).
Acetoacetate => Acetoacetyl-CoA. ATP + Acetoacetate + CoA <=> AMP + Diphosphate + Acetoacetyl-CoA (R01357, EC 6.2.1.16). Catalysed by acetoacetyl-CoA synthetase: AACS (138997968).
L-Valine <=> 3-Methyl-2-oxobutanoic acid. L-Valine + 2-Oxoglutarate <=> 3-Methyl-2-oxobutanoic acid + L-Glutamate (R01214, EC 2.6.1.42). Catalysed by branched-chain amino acid aminotransferase: BCAT2, BCAT1.
(R)-3-Amino-2-methylpropanoate <=> 2-Methyl-3-oxopropanoate. (R)-3-Amino-2-methylpropanoate + Pyruvate <=> 2-Methyl-3-oxopropanoate + L-Alanine (R02050, EC 2.6.1.40). Catalysed by alanine-glyoxylate transaminase / (R)-3-amino-2-methylpropionate-pyruvate transaminase: AGXT2 (139008016).
2-Methyl-3-oxopropanoate => Propanoyl-CoA. 2-Methyl-3-oxopropanoate + CoA + NAD+ <=> Propanoyl-CoA + CO2 + NADH + H+ (R00922, EC 1.2.1.27). Catalysed by malonate-semialdehyde dehydrogenase (acetylating) / methylmalonate-semialdehyde dehydrogenase: ALDH6A1 (139011274).
L-Isoleucine => (S)-3-Methyl-2-oxopentanoic acid. L-Isoleucine + H2O + Oxygen <=> (S)-3-Methyl-2-oxopentanoic acid + Ammonia + Hydrogen peroxide (R02197, EC 1.4.3.2). Catalysed by L-amino-acid oxidase: IL4I1 (139000097), 139002384.
L-Isoleucine <=> (S)-3-Methyl-2-oxopentanoic acid. L-Isoleucine + 2-Oxoglutarate <=> (S)-3-Methyl-2-oxopentanoic acid + L-Glutamate (R02199, EC 2.6.1.42). Catalysed by branched-chain amino acid aminotransferase: BCAT2, BCAT1.
L-3-Aminoisobutanoate <=> (S)-Methylmalonate semialdehyde. L-3-Aminoisobutanoate + 2-Oxoglutarate <=> (S)-Methylmalonate semialdehyde + L-Glutamate (R04188, EC 2.6.1.22). Catalysed by 4-aminobutyrate aminotransferase / (S)-3-amino-2-methylpropionate transaminase: ABAT (139009072).

The pathway described above: Valine, leucine and isoleucine degradation - Myotis yumanensis (Yuma myotis)
KEGG pathway myum00280
Class: Metabolism > Amino acid metabolism

## Modules complete in this genome
Leucine degradation, leucine => acetoacetate + acetyl-CoA (M00036)
Propanoyl-CoA metabolism, propanoyl-CoA => succinyl-CoA (M00741)
